One subsystem of 698961.3 (emmamglass/bacterialvaginosis_interactions), a genome-scale metabolic model of Gardnerella bretellae: 3 reactions and 4 genes.
The model file names no subsystems; reactions are grouped by the subsystem or pathway that their identifiers have in BiGG, VMH, KEGG or MetaCyc, so a group may be only a fragment of its pathway.
Identifiers like gva:HMPREF0424_1100 are KEGG genes, often of other species, which seem to stand in for this genome's matching genes.

1. UDP-N-acetylmuramate:L-alanine ligase (ADP-forming), EC 6.3.2.8
   UDP-MurNAc + ATP + L-Alanine → ADP + Phosphate + H+ + UDP-N-acetylmuramoyl-L-alanine  (cytosol)
   Genes: gva:HMPREF0424_1100

2. UDP-N-acetylmuramoyl-L-alanine:D-glutamate ligase(ADP-forming), EC 6.3.2.9
   UDP-N-acetylmuramoyl-L-alanine + D-Glutamate + ATP → UDP-N-acetylmuramoyl-L-alanyl-D-glutamate + ADP + Phosphate + H+  (cytosol)
   Genes: tgr:Tgr7_0767 or gva:HMPREF0424_1103

3. Glutamate Racemase, EC 5.1.1.3
   L-Glutamate ⇌ D-Glutamate  (cytosol)
   Genes: gva:HMPREF0424_0440

Genes: tgr:Tgr7_0767, gva:HMPREF0424_1103, gva:HMPREF0424_1100, gva:HMPREF0424_0440

Subsystem: D-Glutamine and D-glutamate metabolism